# Serratia marcescens S2I7

Carbohydrate-active enzymes of this genome, by CAZy family (locus or protein name [GenBank protein]).
Taxonomy ID: 615
Lineage: cellular organisms; Bacteria; Pseudomonadati; Pseudomonadota; Gammaproteobacteria; Enterobacterales; Yersiniaceae; Serratia
Glycoside Hydrolases (GH) in 44 proteins; GlycosylTransferases (GT) in 46 proteins; Carbohydrate Esterases (CE) in 3 proteins; Auxiliary Activitys (AA) in 1 proteins; Carbohydrate-Binding Modules (CBM) in 11 proteins

GH1 (4): CDA58_12005 [ASC78640.1]; CDA58_02495 [ASC76877.1]; CDA58_03905 [ASC77139.1]; CDA58_00555 [ASC76536.1]
GH2 (2): CDA58_15500 (LacZ) [ASC79299.1]; CDA58_09465 [ASC78166.1]
GH3 (3): CDA58_06620 [ASC77639.1]; CDA58_10990 [ASC78449.1]; CDA58_09220 [ASC78122.1]
GH4 (2): CDA58_09665 [ASC78203.1]; CDA58_21985 [ASC80490.1]
GH8 (1): CDA58_00675 [ASC80765.1]
GH13 (3): CDA58_00245 [ASC76480.1]; CDA58_06715 [ASC77658.1]; CDA58_02355 (TreC) [ASC76851.1]
GH18 (2): CDA58_00610 [ASC76544.1]; CDA58_13130 [ASC78853.1]
GH18+CBM12 (1): CDA58_05815 [ASC77487.1]
GH18+CBM5 (1): CDA58_17395 [ASC79644.1]
GH20 (2): CDA58_05860 [ASC77496.1]; CDA58_02375 [ASC76855.1]
GH23 (5): CDA58_20075 [ASC80140.1]; CDA58_03145 [ASC80784.1]; CDA58_20255 [ASC80170.1]; CDA58_10320 [ASC78324.1]; CDA58_18195 [ASC79797.1]
GH23+CBM50+CBM50 (1): CDA58_04135 [ASC80796.1]
GH24 (1): CDA58_04030 [ASC77158.1]
GH31 (1): CDA58_17950 [ASC79750.1]
GH32 (2): CDA58_20200 [ASC80935.1]; CDA58_10035 [ASC78272.1]
GH63 (1): CDA58_09450 [ASC78163.1]
GH73 (1): CDA58_14230 (FlgJ) [ASC79063.1]
GH77 (1): CDA58_22195 [ASC80530.1]
GH102 (1): CDA58_18980 [ASC79938.1]
GH103 (2): CDA58_16970 [ASC79571.1]; CDA58_13275 [ASC78882.1]
GH123 (1): CDA58_12275 [ASC78692.1]
GH186 (1): CDA58_08935 (MdoG) [ASC78069.1]
GHnc (1): CDA58_09145 [ASC78107.1]
GT1 (1): CDA58_03300 [ASC77027.1]
GT2 (11): CDA58_13880 [ASC78995.1]; CDA58_11550 [ASC78557.1]; CDA58_16985 [ASC79574.1]; CDA58_13890 [ASC78997.1]; CDA58_00665 (BcsA) [ASC76555.1]; CDA58_23150 [ASC80704.1]; CDA58_08940 [ASC78070.1]; CDA58_15835 [ASC79358.1]; CDA58_10420 [ASC78344.1]; CDA58_23110 [ASC80696.1]; CDA58_13565 [ASC78937.1]
GT4 (9): CDA58_23100 [ASC80694.1]; CDA58_07790 [ASC77860.1]; CDA58_07685 [ASC77842.1]; CDA58_07700 [ASC77845.1]; CDA58_23135 [ASC80701.1]; CDA58_07695 [ASC77844.1]; CDA58_23130 [ASC80700.1]; CDA58_07785 [ASC77859.1]; CDA58_13885 [ASC78996.1]
GT4+GT4+GT4 (1): CDA58_07780 [ASC77858.1]
GT5 (1): CDA58_22240 [ASC80538.1]
GT9 (4): CDA58_23140 [ASC80702.1]; CDA58_23095 [ASC80693.1]; CDA58_23090 [ASC80692.1]; CDA58_23125 (RfaQ) [ASC80699.1]
GT19 (1): CDA58_18805 [ASC79906.1]
GT20 (1): CDA58_02560 (fragment) [ASC76889.1]
GT26 (1): CDA58_00785 [ASC76577.1]
GT28 (1): CDA58_03550 (MurG) [ASC77075.1]
GT30 (1): CDA58_23145 [ASC80703.1]
GT35 (2): CDA58_22200 [ASC80531.1]; CDA58_22235 [ASC80537.1]
GT51 (4): CDA58_19785 (MrcB) [ASC80086.1]; CDA58_22085 [ASC80509.1]; CDA58_20695 [ASC80252.1]; CDA58_18905 (PbpC) [ASC79923.1]
GT56 (2): CDA58_00775 [ASC76575.1]; CDA58_02520 [ASC76882.1]
GT83 (1): CDA58_10435 [ASC78346.1]
GT119 (2): CDA58_03545 [ASC77074.1]; CDA58_05670 [ASC77464.1]
GT120 (1): CDA58_00780 [ASC76576.1]
GT121 (1): CDA58_23105 [ASC80695.1]
GTnc (1): CDA58_11555 [ASC78558.1]
CE4+GH153 (1): CDA58_16990 (PgaB) [ASC79575.1]
CE9 (1): CDA58_05830 [ASC77490.1]
CE11 (1): CDA58_03580 [ASC77081.1]
AA10 (1): CDA58_17405 [ASC79646.1]
CBM34+GH13 (1): CDA58_04840 [ASC77300.1]
CBM48+GH13 (2): CDA58_22255 (GlgB) [ASC80541.1]; CDA58_22250 (GlgX) [ASC80540.1]
CBM50 (4): CDA58_19255 [ASC79986.1]; CDA58_03860 [ASC77133.1]; CDA58_13370 [ASC78901.1]; CDA58_13710 [ASC78964.1]
CBM50+CBM50 (1): CDA58_01830 [ASC76759.1]